Riboflavin metabolism - Streptomyces sp. NL15-2K
KEGG pathway kbu00740
Organism: Streptomyces sp. NL15-2K (Prokaryotes > Bacteria > Actinomycetota > Streptomyces)
Projected from a reference pathway through KEGG orthologs, so not all of it need apply to this organism.
Class: Metabolism > Metabolism of cofactors and vitamins

[Riboflavin biosynthesis, plants and bacteria, GTP => riboflavin/FMN/FAD (module M00125, partly present)]
1) GTP => 2,5-Diamino-6-(5-phospho-D-ribosylamino)pyrimidin-4(3H)-one. GTP + 4 H2O <=> Formate + 2,5-Diamino-6-(5-phospho-D-ribosylamino)pyrimidin-4(3H)-one + 2 Orthophosphate (R00425, EC 3.5.4.25). Catalysed by GTP cyclohydrolase II: ribA (Q4V64_04005), ribA (Q4V64_24480), ribA (Q4V64_46260); 3,4-dihydroxy 2-butanone 4-phosphate synthase / GTP cyclohydrolase II: Q4V64_08920, ribA (Q4V64_46260).
2) 2,5-Diamino-6-(5-phospho-D-ribosylamino)pyrimidin-4(3H)-one => 5-Amino-6-(5'-phosphoribosylamino)uracil. Reaction R03459. No gene is listed for this step.
3) 5-Amino-6-(5'-phosphoribosylamino)uracil => 5-Amino-6-(5'-phospho-D-ribitylamino)uracil. Reaction R03458. No gene is listed for this step.
4) 5-Amino-6-(5'-phospho-D-ribitylamino)uracil => 5-Amino-6-(1-D-ribitylamino)uracil. 5-Amino-6-(5'-phospho-D-ribitylamino)uracil + H2O <=> 5-Amino-6-(1-D-ribitylamino)uracil + Orthophosphate (R07280, EC 3.1.3.104). Catalysed by FMN hydrolase / 5-amino-6-(5-phospho-D-ribitylamino)uracil phosphatase: Q4V64_16540.
5) New starting compound: D-Ribulose 5-phosphate => L-3,4-Dihydroxybutan-2-one 4-phosphate. D-Ribulose 5-phosphate <=> L-3,4-Dihydroxybutan-2-one 4-phosphate + Formate (R07281, EC 4.1.99.12). Catalysed by 3,4-dihydroxy 2-butanone 4-phosphate synthase / GTP cyclohydrolase II: Q4V64_08920, ribA.
6) 5-Amino-6-(1-D-ribitylamino)uracil + L-3,4-Dihydroxybutan-2-one 4-phosphate => 6,7-Dimethyl-8-(D-ribityl)lumazine. 5-Amino-6-(1-D-ribitylamino)uracil + L-3,4-Dihydroxybutan-2-one 4-phosphate <=> 6,7-Dimethyl-8-(D-ribityl)lumazine + 2 H2O + Orthophosphate (R04457, EC 2.5.1.78). Catalysed by 6,7-dimethyl-8-ribityllumazine synthase: ribH (Q4V64_08915).
7) 6,7-Dimethyl-8-(D-ribityl)lumazine => Riboflavin. 2 6,7-Dimethyl-8-(D-ribityl)lumazine <=> Riboflavin + 5-Amino-6-(1-D-ribitylamino)uracil (R00066, EC 2.5.1.9). Catalysed by riboflavin synthase: Q4V64_08930.
8) Riboflavin => FMN. ATP + Riboflavin <=> ADP + FMN (R00549, EC 2.7.1.26). Catalysed by riboflavin kinase / FMN adenylyltransferase: Q4V64_38255.
9) FMN => FAD. ATP + FMN <=> Diphosphate + FAD (R00161, EC 2.7.7.2). Catalysed by riboflavin kinase / FMN adenylyltransferase: Q4V64_38255.

[Further reactions]
- FMN => Riboflavin. FMN + H2O <=> Riboflavin + Orthophosphate (R00548, EC 3.1.3.102). Catalysed by FMN hydrolase / 5-amino-6-(5-phospho-D-ribitylamino)uracil phosphatase: Q4V64_16540.
- Dimethylallyl phosphate + Reduced FMN => Prenylated FMNH2. Dimethylallyl phosphate + Reduced FMN <=> Prenylated FMNH2 + Orthophosphate (R11225, EC 2.5.1.129). Catalysed by flavin prenyltransferase: Q4V64_30435.
- FMN => Reduced FMN. Reduced FMN + NADP+ <=> FMN + NADPH + H+ (R05706, EC 1.5.1.38). Catalysed by FMN reductase: Q4V64_15700, ssuE (Q4V64_41420), ssuE (Q4V64_01325).
